EMBL GEMs Nocardiopsis alkaliphila YIM 80379: Membrane Metabolism
Organism: Nocardiopsis alkaliphila YIM 80379
10 reactions and 3 genes.
The model file names no subsystems; reactions are grouped by the subsystem or pathway that their identifiers have in BiGG, VMH, KEGG or MetaCyc, so a group may be only a fragment of its pathway.

- 3 H+ + (S)-Methylmalonyl-CoA + 2 NADPH + Arachidic acid → CO2 + CoA + H2O + 2 NADP+ + Methyl behenic acid in the cytosol. FASm220, encoded by WP_017605797.1.
- 3 H+ + (S)-Methylmalonyl-CoA + 2 NADPH + Methyl behenic acid → CO2 + CoA + H2O + 2 NADP+ + Dimethyl lignoceric acid in the cytosol. FASm240, encoded by WP_017605797.1.
- 3 H+ + (S)-Methylmalonyl-CoA + 2 NADPH + Dimethyl lignoceric acid → CO2 + CoA + H2O + 2 NADP+ + Tri-methyl hexacosanoate in the cytosol. FASm260, encoded by WP_017605797.1.
- 3 H+ + (S)-Methylmalonyl-CoA + 2 NADPH + Tri-methyl hexacosanoate → CO2 + CoA + H2O + 2 NADP+ + Tetra-methyl octacosanoate in the cytosol. FASm280, encoded by WP_017605797.1.
- 2 H+ + 2 Tetra-methyl octacosanoate + Phthiocerol A → 2 H2O + Phthiocerol dimycocerosate A (Mtb) in the cytosol. PDIMAS, encoded by WP_017603266.1.
- Acyl carrier protein + Arachidyl coenzyme A ⇌ CoA + Eicosanoyl-ACP (n-C20:0) in the cytosol. ARACHTA, no gene assigned.
- 14 H+ + 2 Malonyl-CoA + 2 (S)-Methylmalonyl-CoA + 10 NADPH + Eicosanoyl-ACP (n-C20:0) → 2 CO2 + 4 CoA + 5 H2O + 10 NADP+ + Phthiocerol precursor bound ACP in the cytosol. PREPTHS, no gene assigned.
- H2O + Phthiocerol precursor bound ACP → Acyl carrier protein + H+ + Phthiocerol precursor in the cytosol. PREPHACPH, encoded by WP_017603268.1.
- H+ + Phthiocerol precursor → CO2 + Phthiodolone in the cytosol. PHTHDLS, no gene assigned.
- S-Adenosyl-L-methionine + NADPH + Phthiodolone → S-Adenosyl-L-homocysteine + NADP+ + Phthiocerol A in the cytosol. PHTHS, no gene assigned.

Genes: WP_017605797.1, WP_017603266.1, WP_017603268.1